superpathway of L-isoleucine biosynthesis I

Organism: Dianthus caryophyllus
Source: CarnationCyc enzyme list, placed on PMN pathways by enzyme name (computationally predicted pathway/genome database)

Steps:
[L-aspartate biosynthesis]
1. oxaloacetate + L-glutamate <=> L-aspartate + 2-oxoglutarate (EC 2.6.1.1; ASPAMINOTRANS-RXN)
   enzyme: aspartate transaminase, encoded by DCA38044, DCA38513, DCA51452, DCA2646, DCA55885, DCA27648, DCA27649, DCA40623, DCA28290, DCA40874, DCA53248, DCA41059, DCA32517, DCA53928, DCA41902, DCA41905, DCA58024
[L-homoserine biosynthesis]
2. L-aspartate + ATP => L-aspartyl-4-phosphate + ADP (EC 2.7.2.4; ASPARTATEKIN-RXN)
   enzyme: aspartate kinase, encoded by DCA1835, DCA27016, DCA649, DCA31871, DCA13009
3. L-aspartyl-4-phosphate + NADPH + H+ <=> L-aspartate 4-semialdehyde + phosphate + NADP+ (EC 1.2.1.11; ASPARTATE-SEMIALDEHYDE-DEHYDROGENASE-RXN)
   enzyme: aspartate-semialdehyde dehydrogenase, encoded by DCA7116, DCA28932
4. L-aspartate 4-semialdehyde + NAD(P)H + H+ => L-homoserine + NAD(P)+ (EC 1.1.1.3; HOMOSERDEHYDROG-RXN)
   enzyme: homoserine dehydrogenase, encoded by DCA1835, DCA29363, DCA649, DCA3070, DCA31736, DCA31871, DCA13009
[L-threonine biosynthesis]
5. L-homoserine + ATP => H+ + O-phospho-L-homoserine + ADP (EC 2.7.1.39; HOMOSERKIN-RXN)
   no enzyme is linked to this step in the database
6. O-phospho-L-homoserine + H2O => phosphate + L-threonine (EC 4.2.3.1; THRESYN-RXN)
   enzyme: threonine synthase, encoded by DCA12118
[L-isoleucine biosynthesis I (from threonine)]
7. L-threonine => (Z)-2-aminobutenoate + H2O (RXN-15122)
   enzyme: threonine deaminase, encoded by DCA42014, DCA23871
8. (Z)-2-aminobutenoate => 2-iminobutanoate (RXN-15121; spontaneous)
9. 2-iminobutanoate + H2O => 2-oxobutanoate + ammonium (EC 3.5.99.10; RXN-15123; spontaneous)
   follows step 7
10. H+ + pyruvate + 2-oxobutanoate => (S)-2-aceto-2-hydroxybutanoate + CO2 (EC 2.2.1.6; ACETOOHBUTSYN-RXN)
   no enzyme is linked to this step in the database
   follows step 7
11. H+ + (S)-2-aceto-2-hydroxybutanoate + NADPH => (R)-2,3-dihydroxy-3-methylpentanoate + NADP+ (EC 1.1.1.86; ACETOOHBUTREDUCTOISOM-RXN)
   no enzyme is linked to this step in the database
12. (R)-2,3-dihydroxy-3-methylpentanoate => (3S)-3-methyl-2-oxopentanoate + H2O (EC 4.2.1.9; DIHYDROXYMETVALDEHYDRAT-RXN)
   no enzyme is linked to this step in the database
13. L-glutamate + (3S)-3-methyl-2-oxopentanoate => L-isoleucine + 2-oxoglutarate (EC 2.6.1.42; BRANCHED-CHAINAMINOTRANSFERILEU-RXN)
   no enzyme is linked to this step in the database

Genes (30): DCA38044, DCA38513, DCA51452, DCA2646, DCA55885, DCA27648, DCA27649, DCA40623, DCA28290, DCA40874, DCA53248, DCA41059, DCA32517, DCA53928, DCA41902, DCA41905, DCA58024, DCA1835, DCA27016, DCA649, DCA31871, DCA13009, DCA7116, DCA28932, DCA29363, DCA3070, DCA31736, DCA12118, DCA42014, DCA23871

Identifier: PWY-3001
Pathway class: L-isoleucine Biosynthesis
Sub-pathways: L-isoleucine biosynthesis I (from threonine); L-threonine biosynthesis; L-homoserine biosynthesis; L-aspartate biosynthesis
Linked pathways: oxaloacetate -> TCA cycle I (prokaryotic)
Evidence in the reference record: computational

Summary (from the reference record of this pathway):
In AraCyc: This pathway has been computationally predicted to exist in Arabidopsis thaliana and has been filtered through a preliminary screen of human curation, during which it was assessed, based on various cues found in the literature (e.g.: chemical compounds found in Arabidopsis; mention of pathway/reactions), that the pathway might be relevant in Arabidopsis. Nevertheless, its existence in Arabidopsis requires to be experimentally ascertained. Further curation will ensue to confirm the first pass of validation.
